# RNA processing > RNA modification > tRNA methylation > tRNA guanosine-methyltransferase (TRM5)

Organism: Brassica rapa
Source: MapMan bin assignment (PLAZA 5.0)

Genes assigned to this bin (2):
- BraA09t40362Z
- BraA01t01801Z

Identifier: 16.5.7.10
Parent bin: RNA processing > RNA modification > tRNA methylation
